Aen
Organism: Rattus norvegicus (translated from human by orthology)
Evidence: text mining, prediction, high-throughput screens or automatic expansion of pathway diagrams; not curated as such by hand
Identifier: B2GUW6
Protein name: Apoptosis-enhancing nuclease

Text-mined or predicted regulation:
- E2f4 regulates transcription of Aen [ARACNe-GTEx, HTRIdb, PAZAR, DoRothEA confidence D; PMID 17531812]
- Transcription factors without a cited paper, each regulates transcription of Aen: A0A8I5ZMQ8, Esr1, Ets1, Fos, Foxa1 [PAZAR, DoRothEA confidence D]; Snapc4 [ReMap, DoRothEA confidence D]; Tp53 [HOCOMOCO, JASPAR, PAZAR, ReMap, DoRothEA confidence B]